Organism: Novipirellula aureliae. Proteins placed by automatic annotation (unreviewed entries).

Sub-pathway: 5-aminolevulinate from L-glutamyl-tRNA(Glu)
Step 1 of 2: glutamyl-tRNA reductase (EC 1.2.1.70). Genes: hemA (Q31b_03730, A0A5C6E8A8)
  (S)-4-amino-5-oxopentanoate + tRNA(Glu) + NADP(+) = L-glutamyl-tRNA(Glu) + NADPH + H(+) [RHEA:12344]
Step 2 of 2: glutamate-1-semialdehyde 2,1-aminomutase (EC 5.4.3.8). Genes: hemL_2 (Q31b_55920, A0A5C6DEG0)
  (S)-4-amino-5-oxopentanoate = 5-aminolevulinate [RHEA:14265]

Sub-pathway: coproporphyrinogen-III from 5-aminolevulinate
Step 1 of 4: porphobilinogen synthase (EC 4.2.1.24). Genes: hemB (Q31b_08030, A0A5C6ECH1)
  2 5-aminolevulinate = porphobilinogen + 2 H2O + H(+) [RHEA:24064]
Step 4 of 4: uroporphyrinogen decarboxylase (EC 4.1.1.37). Genes: hemE (Q31b_24140, A0A5C6E3V3)
  uroporphyrinogen III + 4 H(+) = coproporphyrinogen III + 4 CO2 [RHEA:19865]

Pathway: protoporphyrin-IX biosynthesis (porphyrin-containing compound metabolism) in Novipirellula aureliae.
